Pathway: Lysine degradation - Sphingobacteriaceae bacterium GW460-11-11-14-LB5
KEGG pathway sbx00310
Organism: Sphingobacteriaceae bacterium GW460-11-11-14-LB5 (Prokaryotes > Bacteria > Bacteroidota > unclassified Sphingobacteriaceae)
Genes are placed on KEGG's reference pathway by orthology. The organism may not use every step.
Class: Metabolism > Amino acid metabolism

## Reactions
  (S)-2-Hydroxyglutarate => 2-Oxoglutarate. (S)-2-Hydroxyglutarate + Quinone <=> 2-Oxoglutarate + Hydroquinone (R12217, EC 1.1.5.13). Catalysed by (S)-2-hydroxyglutarate dehydrogenase: CA265_19300.
  Glutaryl-CoA => Crotonoyl-CoA. Glutaryl-CoA + Electron-transferring flavoprotein <=> Crotonoyl-CoA + Reduced electron-transferring flavoprotein + CO2 (R02488, EC 1.3.8.6). Catalysed by glutaryl-CoA dehydrogenase: CA265_09635, CA265_14465.
  Acetoacetyl-CoA => Acetyl-CoA. 2 Acetyl-CoA <=> CoA + Acetoacetyl-CoA (R00238, EC 2.3.1.9). Catalysed by acetyl-CoA C-acetyltransferase: CA265_06590.
  L-2-Aminoadipate 6-semialdehyde <=> L-2-Aminoadipate (R13037). Catalysed by L-aminoadipate-semialdehyde dehydrogenase: CA265_19780.
  [Dihydrolipoyllysine-residue succinyltransferase] S-glutaryldihydrolipoyllysine => Glutaryl-CoA. Glutaryl-CoA + Enzyme N6-(dihydrolipoyl)lysine <=> CoA + [Dihydrolipoyllysine-residue succinyltransferase] S-glutaryldihydrolipoyllysine (R02571, EC 2.3.1.61). Catalysed by 2-oxoglutarate dehydrogenase E2 component (dihydrolipoamide succinyltransferase): CA265_17525, CA265_09070.
  Enzyme N6-(dihydrolipoyl)lysine => Enzyme N6-(lipoyl)lysine. Enzyme N6-(dihydrolipoyl)lysine + NAD+ <=> Enzyme N6-(lipoyl)lysine + NADH + H+ (R07618, EC 1.8.1.4). Catalysed by dihydrolipoyl dehydrogenase: CA265_05155, CA265_24150.
  4-Trimethylammoniobutanal => 4-Trimethylammoniobutanoate. 4-Trimethylammoniobutanal + NAD+ + H2O <=> 4-Trimethylammoniobutanoate + NADH + H+ (R03283, EC 1.2.1.3). Catalysed by aldehyde dehydrogenase (NAD+): CA265_21385.
